# D-Amino acid metabolism - Capnocytophaga ochracea
KEGG pathway coc00470
Organism: Capnocytophaga ochracea (Prokaryotes > Bacteria > Bacteroidota > Capnocytophaga)
Genes are placed on KEGG's reference pathway by orthology. The organism may not use every step.
Only part of this genome's gene assignments is listed here.
Class: Metabolism > Metabolism of other amino acids

Reactions:
- L-Alanine <=> D-Alanine (R00401, EC 5.1.1.1). Catalysed by alanine racemase: Coch_0034.
- D-Alanine => D-Alanyl-D-alanine. ATP + 2 D-Alanine <=> ADP + Orthophosphate + D-Alanyl-D-alanine (R01150, EC 6.3.2.4). Catalysed by D-alanine-D-alanine ligase: Coch_1370.
- D-Glutamine => D-Glutamate. D-Glutamine + H2O <=> D-Glutamate + Ammonia (R01579, EC 3.5.1.2). Catalysed by glutaminase: Coch_0977.
- D-Glutamate => UDP-N-acetylmuramoyl-L-alanyl-D-glutamate. ATP + UDP-N-acetylmuramoyl-L-alanine + D-Glutamate <=> ADP + Orthophosphate + UDP-N-acetylmuramoyl-L-alanyl-D-glutamate (R02783, EC 6.3.2.9). Catalysed by UDP-N-acetylmuramoylalanine--D-glutamate ligase: Coch_1335.
- L-Glutamate <=> D-Glutamate (R00260, EC 5.1.1.3). Catalysed by glutamate racemase: Coch_1360.
- LL-2,6-Diaminoheptanedioate <=> meso-2,6-Diaminoheptanedioate (R02735, EC 5.1.1.7). Catalysed by diaminopimelate epimerase: Coch_1614.
- meso-2,6-Diaminoheptanedioate => L-Lysine. meso-2,6-Diaminoheptanedioate <=> L-Lysine + CO2 (R00451, EC 4.1.1.20). Catalysed by diaminopimelate decarboxylase: Coch_2136.
